UMP biosynthesis via salvage pathway in Aquitalea palustris

Class: Pyrimidine metabolism. Proteins placed by automatic annotation (unreviewed entries).

Sub-pathway: UMP from uracil
Step 1 of 1: uracil phosphoribosyltransferase (EC 2.4.2.9). Genes: upp (EAY64_10455, A0A454JIB5)
  UMP + diphosphate = 5-phospho-alpha-D-ribose 1-diphosphate + uracil [RHEA:13017]

Sub-pathway: UMP from uridine
Step 1 of 1: uridine/cytidine kinase (EC 2.7.1.48). Genes: udk (EAY64_11895, A0A454JHM9)
  cytidine + ATP = CMP + ADP + H(+) [RHEA:24674]
  uridine + ATP = UMP + ADP + H(+) [RHEA:16825]
